S-adenosyl-L-methionine biosynthesis in Roseibium alexandrii DFL-11

Class: Amino-acid biosynthesis. Proteins placed by automatic annotation (unreviewed entries).

Sub-pathway: S-adenosyl-L-methionine from L-methionine
Step 1 of 1: methionine adenosyltransferase (EC 2.5.1.6). Genes: metK (SADFL11_3642, A0A5E8H4Y7)
  L-methionine + ATP + H2O = S-adenosyl-L-methionine + phosphate + diphosphate [RHEA:21080]
